L-kynurenine degradation in Pseudonocardia autotrophica

Class: Amino-acid degradation. Proteins placed by automatic annotation (unreviewed entries).

Sub-pathway: L-alanine and anthranilate from L-kynurenine
Step 1 of 1: kynureninase (EC 3.7.1.3). Genes: kynU (BG845_06908, A0A1Y2MGH1)
  L-kynurenine + H2O = anthranilate + L-alanine + H(+) [RHEA:16813]
  3-hydroxy-L-kynurenine + H2O = 3-hydroxyanthranilate + L-alanine + H(+) [RHEA:25143]
